L-leucine biosynthesis in Ascobolus immersus RN42

Class: Amino-acid biosynthesis. Proteins placed by automatic annotation (unreviewed entries).

Sub-pathway: L-leucine from 3-methyl-2-oxobutanoate
Step 2 of 4: 3-isopropylmalate dehydratase (EC 4.2.1.33). Genes: BJ508DRAFT_410532 (A0A3N4INV9)
  (2R,3S)-3-isopropylmalate = (2S)-2-isopropylmalate [RHEA:32287]
Step 3 of 4: 3-isopropylmalate dehydrogenase (EC 1.1.1.85). Genes: BJ508DRAFT_415967 (A0A3N4I3R6)
  (2R,3S)-3-isopropylmalate + NAD(+) = 4-methyl-2-oxopentanoate + CO2 + NADH [RHEA:32271]
